Pyruvate metabolism - Epinephelus fuscoguttatus (brown-marbled grouper)
KEGG pathway efo00620
Organism: Epinephelus fuscoguttatus (brown-marbled grouper) (Eukaryotes > Animals > Fishes > other Teleostei)
Genes are placed on KEGG's reference pathway by orthology. The organism may not use every step.
Class: Metabolism > Carbohydrate metabolism

Pyruvate oxidation, pyruvate => acetyl-CoA (module M00307, complete in this genome):
1) Pyruvate + Thiamin diphosphate => 2-(alpha-Hydroxyethyl)thiamine diphosphate. Pyruvate + Thiamin diphosphate <=> 2-(alpha-Hydroxyethyl)thiamine diphosphate + CO2 (R00014, EC 1.2.4.1). Catalysed by pyruvate dehydrogenase E1 component subunit alpha: pdha1b (125882239), 125888300, pdha1a (125898304); pyruvate dehydrogenase E1 component subunit beta: pdhb (125893158).
2) 2-(alpha-Hydroxyethyl)thiamine diphosphate + Enzyme N6-(lipoyl)lysine <=> [Dihydrolipoyllysine-residue acetyltransferase] S-acetyldihydrolipoyllysine + Thiamin diphosphate (R03270, EC 1.2.4.1). Catalysed by pyruvate dehydrogenase E1 component subunit alpha: pdha1b, 125888300, pdha1a; pyruvate dehydrogenase E1 component subunit beta: pdhb.
3) [Dihydrolipoyllysine-residue acetyltransferase] S-acetyldihydrolipoyllysine <=> Acetyl-CoA + Enzyme N6-(dihydrolipoyl)lysine. Acetyl-CoA + Enzyme N6-(dihydrolipoyl)lysine <=> CoA + [Dihydrolipoyllysine-residue acetyltransferase] S-acetyldihydrolipoyllysine (R02569, EC 2.3.1.12). Catalysed by pyruvate dehydrogenase E2 component (dihydrolipoyllysine-residue acetyltransferase): dlat (125898400).
- Alternative to steps 1-3: Pyruvate => Acetyl-CoA. Pyruvate + CoA + NAD+ <=> Acetyl-CoA + CO2 + NADH + H+ (R00209, EC 1.2.1.104). Catalysed by pyruvate dehydrogenase E1 component subunit alpha: pdha1b, 125888300, pdha1a; pyruvate dehydrogenase E1 component subunit beta: pdhb; dihydrolipoyl dehydrogenase: dldh (125887801); pyruvate dehydrogenase E2 component (dihydrolipoyllysine-residue acetyltransferase): dlat.
4) Enzyme N6-(dihydrolipoyl)lysine <=> Enzyme N6-(lipoyl)lysine. Enzyme N6-(dihydrolipoyl)lysine + NAD+ <=> Enzyme N6-(lipoyl)lysine + NADH + H+ (R07618, EC 1.8.1.4). Catalysed by dihydrolipoyl dehydrogenase: dldh.

Further reactions:
- (S)-Malate <=> Pyruvate + CO2. (S)-Malate + NADP+ <=> Pyruvate + CO2 + NADPH + H+ (R00216, EC 1.1.1.40). Catalysed by malate dehydrogenase (oxaloacetate-decarboxylating)(NADP+): me1 (125893779), me3 (125899868).
- Oxaloacetate <=> (S)-Malate. (S)-Malate + NAD+ <=> Oxaloacetate + NADH + H+ (R00342, EC 1.1.1.37). Catalysed by malate dehydrogenase: 125886379, mdh1ab (125903213); malate dehydrogenase: mdh2 (125892830).
- Phosphoenolpyruvate => Pyruvate. ATP + Pyruvate <=> ADP + Phosphoenolpyruvate (R00200, EC 2.7.1.40). Catalysed by pyruvate kinase: pkmb (125887631), pklr (125893015), pkma (125899280).
- Acetyl phosphate => Acetate. Acetyl phosphate + H2O <=> Acetate + Orthophosphate (R00317, EC 3.6.1.7). Catalysed by acylphosphatase: 125886197, acyp1 (125900513), 125904064.
- Acetate <=> Acetyl adenylate. ATP + Acetate <=> Diphosphate + Acetyl adenylate (R00316, EC 6.2.1.1). Catalysed by acetyl-CoA synthetase: acss2 (125891277), 125896701, acss2l (125901948), 125903262.
- Acetyl adenylate <=> Acetyl-CoA. Acetyl adenylate + CoA <=> AMP + Acetyl-CoA (R00236, EC 6.2.1.1). Catalysed by acetyl-CoA synthetase: acss2, 125896701, acss2l, 125903262.
- Acetyl-CoA => Acetoacetyl-CoA. 2 Acetyl-CoA <=> CoA + Acetoacetyl-CoA (R00238, EC 2.3.1.9). Catalysed by acetyl-CoA C-acetyltransferase: acat2 (125896912), acat1 (125897985).
- (S)-Malate <=> Pyruvate. (S)-Malate + NAD+ <=> Pyruvate + CO2 + NADH + H+ (R00214, EC 1.1.1.38). Catalysed by malate dehydrogenase (oxaloacetate-decarboxylating): me2 (125890533).
- Pyruvate => Oxaloacetate. ATP + Pyruvate + HCO3- <=> ADP + Orthophosphate + Oxaloacetate (R00344, EC 6.4.1.1). Catalysed by pyruvate carboxylase: pcxb (125883324).
- Acetyl-CoA => Malonyl-CoA. ATP + Acetyl-CoA + HCO3- <=> ADP + Orthophosphate + Malonyl-CoA (R00742, EC 6.4.1.2). Catalysed by acetyl-CoA carboxylase / biotin carboxylase 2: acacb (125889833); acetyl-CoA carboxylase / biotin carboxylase 1: acaca (125897833).
- (R)-Lactate => Pyruvate. (R)-Lactate + 2 Ferricytochrome c <=> Pyruvate + 2 Ferrocytochrome c + 2 H+ (R00197, EC 1.1.2.4). Catalysed by D-lactate dehydrogenase (cytochrome): ldhd (125887546).
- Phosphoenolpyruvate => Pyruvate. Nucleoside triphosphate + Pyruvate <=> NDP + Phosphoenolpyruvate (R02320, EC 2.7.1.40). Catalysed by pyruvate kinase: pkmb, pklr, pkma.
- Oxaloacetate <=> Phosphoenolpyruvate. GTP + Oxaloacetate <=> GDP + Phosphoenolpyruvate + CO2 (R00431, EC 4.1.1.32). Catalysed by phosphoenolpyruvate carboxykinase (GTP): pck2 (125882212), pck1 (125896920).
- Oxaloacetate <=> Phosphoenolpyruvate. ITP + Oxaloacetate <=> IDP + Phosphoenolpyruvate + CO2 (R00726, EC 4.1.1.32). Catalysed by phosphoenolpyruvate carboxykinase (GTP): pck2, pck1.
- (S)-Malate <=> Fumarate. (S)-Malate <=> Fumarate + H2O (R01082, EC 4.2.1.2). Catalysed by fumarate hydratase, class II: fh (125895456).
- (S)-Lactate <=> Pyruvate. (S)-Lactate + NAD+ <=> Pyruvate + NADH + H+ (R00703, EC 1.1.1.27). Catalysed by L-lactate dehydrogenase: ldhba (125882655), ldha (125886838), ldhbb (125887484).
- Ethanol <=> Acetaldehyde. Ethanol + NADP+ <=> Acetaldehyde + NADPH + H+ (R00746, EC 1.1.1.2). Catalysed by alcohol dehydrogenase (NADP+): akr1a1a (125889753), akr1a1b (125895307).
- Acetaldehyde <=> Acetate. Acetaldehyde + NAD+ + H2O <=> Acetate + NADH + H+ (R00710, EC 1.2.1.3). Catalysed by aldehyde dehydrogenase (NAD+): aldh16a1 (125879281), 125889087, 125889089, 125892859, aldh3a2b (125898425); aldehyde dehydrogenase family 9 member A1: 125895315, 125895316, aldh9a1b (125902067); aldehyde dehydrogenase family 7 member A1: aldh7a1 (125895605).
- Ethanol <=> Acetaldehyde. Ethanol + NAD+ <=> Acetaldehyde + NADH + H+ (R00754, EC 1.1.1.1). Catalysed by S-(hydroxymethyl)glutathione dehydrogenase / alcohol dehydrogenase: 125894038, 125894039, 125900401, 125900403, 125900406, 125900408.
- (R)-S-Lactoylglutathione => (R)-Lactate. (R)-S-Lactoylglutathione + H2O <=> Glutathione + (R)-Lactate (R01736, EC 3.1.2.6). Catalysed by hydroxyacylglutathione hydrolase: 125880153.
- (R)-Lactaldehyde <=> Methylglyoxal. (R)-Lactaldehyde + NAD+ <=> Methylglyoxal + NADH + H+ (R02527, EC 1.1.1.79). Catalysed by glyoxylate/hydroxypyruvate reductase: grhprb (125886468), grhpra (125894835).
- (R)-S-Lactoylglutathione <=> Methylglyoxal. (R)-S-Lactoylglutathione <=> Glutathione + Methylglyoxal (R02530, EC 4.4.1.5). Catalysed by lactoylglutathione lyase: glo1 (125881490), 125897244.

Compounds on the reference map, across all species:
Pyruvate; Acetyl-CoA; Acetate; Oxaloacetate; Succinate; Formate; Thiamin diphosphate; Phosphoenolpyruvate; Malonyl-CoA; Acetaldehyde; Fumarate; (S)-Malate; (S)-Lactate; Acetyl phosphate; (R)-Lactate; Acetoacetyl-CoA; (S)-Lactaldehyde; Ethanol; Methylglyoxal; (R)-Lactaldehyde; (R)-2-Hydroxybutane-1,2,4-tricarboxylate; (R)-2-Ethylmalate; alpha-Isopropylmalate; Acetylenedicarboxylate; (R)-S-Lactoylglutathione; 2-Hydroxyethylenedicarboxylate; 2-(alpha-Hydroxyethyl)thiamine diphosphate; Acetyl adenylate; 2-Propylmalate; Enzyme N6-(lipoyl)lysine; Enzyme N6-(dihydrolipoyl)lysine; [Dihydrolipoyllysine-residue acetyltransferase] S-acetyldihydrolipoyllysine

Modules complete in this genome:
- Pyruvate oxidation, pyruvate => acetyl-CoA (M00307)

Related pathways:
- Glycolysis / Gluconeogenesis; Citrate cycle (TCA cycle); Fatty acid biosynthesis; Alanine, aspartate and glutamate metabolism; Glycine, serine and threonine metabolism; Valine, leucine and isoleucine biosynthesis; Glyoxylate and dicarboxylate metabolism; Propanoate metabolism; Butanoate metabolism; Nicotinate and nicotinamide metabolism
